Organism: Homo sapiens
Evidence: text mining, prediction, high-throughput screens or automatic expansion of pathway diagrams; not curated as such by hand

Text-mined or predicted regulation:
- HIF1A (Hypoxia-inducible factor 1-alpha) regulates transcription of [this gene product] [HTRIdb, PAZAR, DoRothEA confidence D; PMID 19828020]
- Transcription factors without a cited paper, each regulates transcription of [this gene product]: SPI1, TFAP2C [PAZAR, DoRothEA confidence D]

Target: RTL8C
Identifier: A6ZKI3
Protein name: Retrotransposon Gag-like protein 8C